L-phenylalanine degradation in Venturia inaequalis

Class: Amino-acid degradation. Proteins placed by automatic annotation (unreviewed entries).

Sub-pathway: acetoacetate and fumarate from L-phenylalanine
Step 6 of 6: fumarylacetoacetase (EC 3.7.1.2). Genes: EG327_002049 (A0A8H3Z2L1)
  4-fumarylacetoacetate + H2O = acetoacetate + fumarate + H(+) [RHEA:10244]

Not placed at a step:
Other members. Genes: EG327_009824 (A0A8H3UJ08), EG327_003603 (A0A8H3VDF3), EG327_001551 (A0A8H3VHN5)
